(R)- and (S)-3-hydroxybutanoate biosynthesis (engineered) in Minicystis rosea
Subsystem of Minicystis-rosea (paromita98/RECONSTRUCTION-OF-GENOME-SCALE-METABOLIC-MODEL), a genome-scale metabolic model of Minicystis rosea. It holds 30 reactions and 14 genes.

reaction | equation | compartment | EC | gene rule | PMID
Acetyl-CoA:acetyl-CoA C-acetyltransferase | 2 Acetyl-CoA <=> CoA + Acetoacetyl-CoA | cytosol | 2.3.1.16, 2.3.1.9 | NZ_CP016211_1_11582027_11580825 or NZ_CP016211_1_11746248_11747453 or NZ_CP016211_1_11976313_11975165 or NZ_CP016211_1_12117659_12118888 or NZ_CP016211_1_13986125_13987357 or NZ_CP016211_1_3589610_3588408 or NZ_CP016211_1_3790429_3789248 | -
(S)-3-Hydroxybutanoyl-CoA:NAD+ oxidoreductase | NAD + (S)-3-Hydroxybutyryl-CoA <=> H+ + NADH + Acetoacetyl-CoA | cytosol | 1.1.1.35 | NZ_CP016211_1_11580693_11578555 or NZ_CP016211_1_3588381_3586222 | -
(R)-3-Hydroxybutanoyl-CoA:NADP+ oxidoreductase | H+ + NADPH + Acetoacetyl-CoA => NADP + (R)-3-Hydroxybutanoyl-CoA | cytosol | 1.1.1.36 | NZ_CP016211_1_11580720_11578555 or NZ_CP016211_1_3588339_3586228 | -
(S)-3-Hydroxybutanoyl-CoA:NADP+ oxidoreductase | 2 H+ + NADPH + Acetoacetyl-CoA => NADP + 3-Hydroxybutanoyl-CoA | cytosol | 1.1.1.36 | NZ_CP016211_1_11580720_11578555 or NZ_CP016211_1_3588339_3586228 or NZ_CP016211_1_12355973_12355128 | -
3_Hydroxybutyryl_CoA_reductase | NAD + M_3_Hydroxybutyryl_CoA <=> 2 H+ + NADH + Acetoacetyl-CoA | cytosol | 1.1.1.36 | NZ_CP016211_1_11580720_11578555 or NZ_CP016211_1_3588339_3586228 | -
butanoyl-CoA:acetyl-CoA C-butanoyltransferase | Acetyl-CoA + Butyryl-CoA <=> CoA + 3-Oxohexanoyl-CoA | cytosol | 2.3.1.16, 2.3.1.9 | NZ_CP016211_1_11582027_11580759 or NZ_CP016211_1_11746263_11747450 | -
(S)-Hydroxyhexanoyl-CoA:NAD+ oxidoreductase | NAD + (S)-Hydroxyhexanoyl-CoA <=> H+ + NADH + 3-Oxohexanoyl-CoA | cytosol | 1.1.1.35 | NZ_CP016211_1_11580693_11578555 or NZ_CP016211_1_3588381_3586222 | -
(3R)-3-Hydroxyacyl-CoA:NADP+ oxidoreductase | H+ + NADPH + 3-Oxohexanoyl-CoA <=> NADP + (R)-Hydroxyhexanoyl-CoA | cytosol | 1.1.1.36 | NZ_CP016211_1_11580720_11578555 or NZ_CP016211_1_3588339_3586228 | -
(S)-3-Hydroxyhexadecanoyl-CoA:NAD+ oxidoreductase | NAD + (S)-3-Hydroxyhexadecanoyl-CoA <=> H+ + NADH + 3-Oxopalmitoyl-CoA | cytosol | 1.1.1.35 | NZ_CP016211_1_11580693_11578555 or NZ_CP016211_1_3588381_3586222 | -
(S)-3-Hydroxydodecanoyl-CoA:NAD+ oxidoreductase | NAD + (S)-3-Hydroxydodecanoyl-CoA <=> H+ + NADH + 3-Oxododecanoyl-CoA | cytosol | 1.1.1.35 | NZ_CP016211_1_11580693_11578555 or NZ_CP016211_1_3588381_3586222 | -
(R)-Hydroxyacyl-CoA:NADP oxidoreductase | H+ + NADPH + 3-Oxododecanoyl-CoA <=> NADP + (R)-3-Hydroxydodecanoyl-CoA | cytosol | 1.1.1.36 | NZ_CP016211_1_11580720_11578555 or NZ_CP016211_1_3588339_3586228 | -
(S)-Hydroxydecanoyl-CoA:NAD+ oxidoreductase | NAD + (S)-Hydroxydecanoyl-CoA <=> H+ + NADH + 3-Oxodecanoyl-CoA | cytosol | 1.1.1.35 | NZ_CP016211_1_11580693_11578555 or NZ_CP016211_1_3588381_3586222 | -
(3R)-3-Hydroxyacyl-CoA:NADP+ oxidoreductase | H+ + NADPH + 3-Oxodecanoyl-CoA <=> NADP + (R)-Hydroxydecanoyl-CoA | cytosol | 1.1.1.36 | NZ_CP016211_1_11580720_11578555 or NZ_CP016211_1_3588339_3586228 | -
(S)-Hydroxyoctanoyl-CoA:NAD+ oxidoreductase | NAD + (S)-Hydroxyoctanoyl-CoA <=> H+ + NADH + 3-Oxooctanoyl-CoA | cytosol | 1.1.1.35 | NZ_CP016211_1_11580693_11578555 or NZ_CP016211_1_3588381_3586222 | -
(3R)-3-Hydroxyacyl-CoA:NADP+ oxidoreductase | H+ + NADPH + 3-Oxooctanoyl-CoA <=> NADP + (R)-Hydroxyoctanoyl-CoA | cytosol | 1.1.1.36 | NZ_CP016211_1_11580720_11578555 or NZ_CP016211_1_3588339_3586228 | -
3alpha,7alpha,24-trihydroxy-5beta-cholestanoyl-CoA:NAD+ oxidoreductase | NAD + 3alpha,7alpha,24-Trihydroxy-5beta-cholestanoyl-CoA <=> H+ + NADH + 3alpha,7alpha-Dihydroxy-5beta-24-oxocholestanoyl-CoA | cytosol | 1.1.1.35 | NZ_CP016211_1_11580693_11578555 or NZ_CP016211_1_3588381_3586222 | -
3alpha,7alpha,12alpha,24-tetrahydroxy-5beta-cholestanoyl-CoA:NAD+ oxidoreductase | NAD + 3alpha,7alpha,12alpha,24-Tetrahydroxy-5beta-cholestanoyl-CoA <=> H+ + NADH + 3alpha,7alpha,12alpha-Trihydroxy-5beta-24-oxocholestanoyl-CoA | cytosol | 1.1.1.35 | NZ_CP016211_1_11580693_11578555 or NZ_CP016211_1_3588381_3586222 | -
3alpha,7alpha,12alpha,24-tetrahydroxy-5beta-cholestanoyl-CoA:NAD+ oxidoreductase | NAD + (24R,25R)-3alpha,7alpha,12alpha,24-Tetrahydroxy-5beta-cholestan-26- oyl-CoA <=> H+ + NADH + 3alpha,7alpha,12alpha-Trihydroxy-5beta-24-oxocholestanoyl-CoA | cytosol | 1.1.1.35 | NZ_CP016211_1_11580693_11578555 or NZ_CP016211_1_3588381_3586222 | -
(3S)-3-Hydroxyacyl-CoA:NAD+ oxidoreductase | NAD + (Hydroxymethylphenyl)succinyl-CoA <=> H+ + NADH + Benzoylsuccinyl-CoA | cytosol | 1.1.1.35 | NZ_CP016211_1_11580693_11578555 or NZ_CP016211_1_3588381_3586222 | -
(S)-3-hydroxyacyl-CoA:NAD+ oxidoreductase | H+ + NADH + 3-Oxoadipyl-CoA => NAD + (3S)-3-Hydroxyadipyl-CoA | cytosol | 1.1.1.35 | NZ_CP016211_1_11580693_11578555 or NZ_CP016211_1_3588381_3586222 | -
(3S)-3-Hydroxyacyl-CoA:NAD+ oxidoreductase | NAD + (S)-3-Hydroxyacyl-CoA <=> H+ + NADH + 3-Oxoacyl-CoA | cytosol | 1.1.1.35 | NZ_CP016211_1_11580693_11578555 or NZ_CP016211_1_3588381_3586222 | -
(3R)-3-Hydroxyacyl-CoA:NADP+ oxidoreductase | NADP + (R)-3-Hydroxyacyl-CoA <=> H+ + NADPH + 3-Oxoacyl-CoA | cytosol | 1.1.1.36 | NZ_CP016211_1_11580720_11578555 or NZ_CP016211_1_3588339_3586228 | -
(S)-3-Hydroxytetradecanoyl-CoA:NAD+ oxidoreductase | H+ + NADH + 3-Oxotetradecanoyl-CoA => NAD + (S)-3-Hydroxytetradecanoyl-CoA | cytosol | 1.1.1.35 | NZ_CP016211_1_11580693_11578555 or NZ_CP016211_1_3588381_3586222 | -
rxn07680 | NAD + 3-Hydroxy-OPC8-CoA <=> H+ + NADH + 3-Oxo-OPC8-CoA | cytosol | 1.1.1.35 | NZ_CP016211_1_11580693_11578555 or NZ_CP016211_1_3588381_3586222 | -
rxn07684 | NAD + 3-Hydroxy-OPC6-CoA <=> H+ + NADH + 3-Oxo-OPC6-CoA | cytosol | 1.1.1.35 | NZ_CP016211_1_11580693_11578555 or NZ_CP016211_1_3588381_3586222 | -
rxn07688 | NAD + 3-Hydroxy-OPC4-CoA <=> H+ + NADH + 3-Oxo-OPC4-CoA | cytosol | 1.1.1.35 | NZ_CP016211_1_11580693_11578555 or NZ_CP016211_1_3588381_3586222 | -
3-hydroxy-5-methylhex-4-enoyl-CoA:NAD+ oxidoreductase | NAD + 3-Hydroxy-5-methylhex-4-enoyl-CoA <=> H+ + NADH + 5-Methyl-3-oxo-4-hexenoyl-CoA | cytosol | 1.1.1.35 | NZ_CP016211_1_11580693_11578555 or NZ_CP016211_1_3588381_3586222 | -
3-hydroxyacyl-CoA dehydrogenase (3-oxooctadecanoyl-CoA) | NAD + (S)-3-Hydroxyoctadecanoyl-CoA => H+ + NADH + 3-Oxostearoyl-CoA | cytosol | 1.1.1.35 | NZ_CP016211_1_11580693_11578555 or NZ_CP016211_1_3588381_3586222 | -
(3R)-3-Hydroxyacyl-CoA:NADP+ oxidoreductase | H+ + NADPH + 3-Oxotetradecanoyl-CoA <=> NADP + (R)-3-hydroxytetradecanoyl-coa | cytosol | 1.1.1.36 | NZ_CP016211_1_11580720_11578555 or NZ_CP016211_1_3588339_3586228 | -
3-Hydroxy-2-methylpropanoate:NAD+ oxidoreductase | NAD + (2R)-3-hydroxy-2-methylpropanoate <=> H+ + NADH + (2S)-2-methyl-3-oxopropanoate | cytosol | 1.1.1.35 | NZ_CP016211_1_11580693_11578555 or NZ_CP016211_1_3588381_3586222 | -

Genes: NZ_CP016211_1_11582027_11580825, NZ_CP016211_1_11746248_11747453, NZ_CP016211_1_11976313_11975165, NZ_CP016211_1_12117659_12118888, NZ_CP016211_1_13986125_13987357, NZ_CP016211_1_3589610_3588408, NZ_CP016211_1_3790429_3789248, NZ_CP016211_1_11582027_11580759, NZ_CP016211_1_11746263_11747450, NZ_CP016211_1_11580693_11578555, NZ_CP016211_1_3588381_3586222, NZ_CP016211_1_11580720_11578555, NZ_CP016211_1_3588339_3586228, NZ_CP016211_1_12355973_12355128